Cell cycle organisation > DNA replication > initiation > MCM8-9 auxiliary complex
Phyllostachys edulis, MapMan bin assignment (PLAZA 5.0)

Identifier: 13.2.2.2
Parent bin: Cell cycle organisation > DNA replication > initiation
Child terms with annotated genes: Cell cycle organisation > DNA replication > initiation > MCM8-9 auxiliary complex > component MCM8 (1); Cell cycle organisation > DNA replication > initiation > MCM8-9 auxiliary complex > component MCM9 (1)

Cell cycle organisation > DNA replication > initiation > MCM8-9 auxiliary complex > component MCM8 (1):
PH02Gene39757

Cell cycle organisation > DNA replication > initiation > MCM8-9 auxiliary complex > component MCM9 (1):
- PH02Gene08563
